Organism: Cenchrus purpureus
Source: MapMan bin assignment (PLAZA 5.0)

Genes assigned to this bin (10):
GWHGAORA016554, GWHGAORA023487, GWHGAORA025121, GWHGAORA031118, GWHGAORA033214, GWHGAORA036761, GWHGAORA036762, GWHGAORA037380, GWHGAORA056695, GWHGAORA060585

MapMan bin: Secondary metabolism > phenolics > flavonoid biosynthesis > flavonol glycosides > flavonol-3-O-glycoside rhamnosyltransferase
Identifier: 9.2.2.7.3
Parent bin: Secondary metabolism > phenolics > flavonoid biosynthesis > flavonol glycosides
